A KEGG organism pathway
Organism: Flavobacterium magnum (Prokaryotes > Bacteria > Bacteroidota > Flavobacterium)
Projected from a reference pathway through KEGG orthologs, so not all of it need apply to this organism.
Only part of this genome's gene assignments is listed here.

## Reaction sequence 1
1) D-Galactose <=> alpha-D-Galactose (R10619, EC 5.1.3.3). Catalysed by aldose 1-epimerase: HYN48_04920.
2) alpha-D-Galactose => alpha-D-Galactose 1-phosphate. ATP + alpha-D-Galactose <=> ADP + alpha-D-Galactose 1-phosphate (R01092, EC 2.7.1.6). Catalysed by galactokinase: galK (HYN48_04910).
3) alpha-D-Galactose 1-phosphate + UDP-glucose <=> UDP-alpha-D-galactose + D-Glucose 1-phosphate. UDP-glucose + alpha-D-Galactose 1-phosphate <=> D-Glucose 1-phosphate + UDP-alpha-D-galactose (R00955, EC 2.7.7.12). Catalysed by UDPglucose--hexose-1-phosphate uridylyltransferase: HYN48_04905.
4) UDP-alpha-D-galactose <=> UDP-glucose. UDP-glucose <=> UDP-alpha-D-galactose (R00291, EC 5.1.3.2). Catalysed by UDP-glucose 4-epimerase: galE (HYN48_01630).

## Further reactions
  D-Tagatose 6-phosphate <=> D-Tagatose 1,6-bisphosphate. D-Tagatose 6-phosphate + ATP <=> D-Tagatose 1,6-bisphosphate + ADP (R03236, EC 2.7.1.11). Catalysed by 6-phosphofructokinase 1: pfkA (HYN48_11505); 6-phosphofructokinase 2: HYN48_02770.
  D-Tagatose 6-phosphate <=> D-Tagatose 1,6-bisphosphate. CTP + D-Tagatose 6-phosphate <=> CDP + D-Tagatose 1,6-bisphosphate (R03237, EC 2.7.1.11). Catalysed by 6-phosphofructokinase 1: pfkA; 6-phosphofructokinase 2: HYN48_02770.
  D-Tagatose 6-phosphate <=> D-Tagatose 1,6-bisphosphate. UTP + D-Tagatose 6-phosphate <=> UDP + D-Tagatose 1,6-bisphosphate (R03238, EC 2.7.1.11). Catalysed by 6-phosphofructokinase 1: pfkA; 6-phosphofructokinase 2: HYN48_02770.
  D-Tagatose 6-phosphate <=> D-Tagatose 1,6-bisphosphate. ITP + D-Tagatose 6-phosphate <=> IDP + D-Tagatose 1,6-bisphosphate (R03239, EC 2.7.1.11). Catalysed by 6-phosphofructokinase 1: pfkA; 6-phosphofructokinase 2: HYN48_02770.
  Lactose => alpha-D-Glucose + D-Galactose. Lactose + H2O <=> alpha-D-Glucose + D-Galactose (R01678, EC 3.2.1.23). Catalysed by beta-galactosidase: HYN48_03960.
  Galactan => D-Galactose. Galactan + H2O <=> D-Galactose + Galactan (R01105, EC 3.2.1.23). Catalysed by beta-galactosidase: HYN48_03960.
  Sucrose => D-Glucose + D-Fructose. Sucrose + H2O <=> D-Fructose + D-Glucose (R00801, EC 3.2.1.20). Catalysed by alpha-glucosidase: HYN48_09995.

Name of this pathway: Galactose metabolism - Flavobacterium magnum
KEGG pathway fmg00052
Class: Metabolism > Carbohydrate metabolism

## Modules complete in this genome
  Galactose degradation, Leloir pathway, galactose => alpha-D-glucose-1P (M00632)
  UDP-Gal biosynthesis, Gal => UDP-Gal (M00554)
